Glyoxylate and dicarboxylate metabolism in Algiphilus aromaticivorans DG1253
Subsystem of EMBL GEMs Algiphilus aromaticivorans DG1253, a genome-scale metabolic model of Algiphilus aromaticivorans DG1253. It holds 3 reactions and 5 genes.
The model file names no subsystems; reactions are grouped by the subsystem or pathway that their identifiers have in BiGG, VMH, KEGG or MetaCyc, so a group may be only a fragment of its pathway.

- Glycolate + O2 => Glyoxylate + Hydrogen peroxide in the cytosol. Glycolate oxidase (EC 1.1.3.15), encoded by WP_043770000.1.
- Glyoxylate + H2O + Nicotinamide adenine dinucleotide => 2 H+ + Nicotinamide adenine dinucleotide - reduced + Oxalate in the cytosol. Glyoxylate oxidase, encoded by WP_043765072.1 or WP_043769329.1 or WP_043769867.1.
- Glyoxylate + L-Serine <=> Glycine + Hydroxypyruvate in the cytosol. Serine-glyoxilate aminotransferase (EC 2.6.1.45), encoded by WP_084191657.1.